D-ribose degradation in Caloramator quimbayensis

Class: Carbohydrate metabolism. Proteins placed by automatic annotation (unreviewed entries).

Sub-pathway: D-ribose 5-phosphate from beta-D-ribopyranose
Step 1 of 2: D-ribose pyranase (EC 5.4.99.62). Genes: rbsD (SAMN05443428_10260, A0A1T4WKA8)
  beta-D-ribopyranose = beta-D-ribofuranose [RHEA:25432]
Step 2 of 2: ribokinase (EC 2.7.1.15). Genes: rbsK (SAMN05443428_10259, A0A1T4WKS4)
  D-ribose + ATP = D-ribose 5-phosphate + ADP + H(+) [RHEA:13697]
